Organism: Thioploca ingrica, genome GCA_000828835.1 (Gammaproteobacteria); 2 of 3 orthologous groups of one pathway present.

- LipA, Lipoate synthase (COG0320; EC 2.8.1.8): THII_1473 (BAP55770.1, 317 aa)
  [[Fe-S] cluster scaffold protein carrying a second [4Fe-4S](2+) cluster] + N(6)-octanoyl-L-lysyl-[protein] + 2 oxidized [2Fe-2S]-[ferredoxin] + 2 S-adenosyl-L-methionine + 4 H(+) = [[Fe-S] cluster scaffold protein] + N(6)-[(R)-dihydrolipoyl]-L-lysyl-[protein] + 4 Fe(3+) + 2 hydrogen sulfide + 2 5'-deoxyadenosine + 2 L-methionine + 2 reduced [2Fe-2S]-[ferredoxin]
- LipB, Lipoate-protein ligase B (COG0321; EC 2.3.1.181): THII_1474 (BAP55771.1, 217 aa)
  octanoyl-[ACP] + L-lysyl-[protein] = N(6)-octanoyl-L-lysyl-[protein] + holo-[ACP] + H(+)
Not found in this genome: LplA (COG0095)

Pathway or system: Lipoate biosynthesis.
